# Glycerolipid metabolism - Thermoanaerobacter wiegelii
KEGG pathway twi00561
Organism: Thermoanaerobacter wiegelii (Prokaryotes > Bacteria > Clostridia > Thermoanaerobacter)
Projected from a reference pathway through KEGG orthologs, so not all of it need apply to this organism.
Class: Metabolism > Lipid metabolism

[Reactions]
- 1-Acyl-sn-glycerol 3-phosphate => Phosphatidate. Phosphatidate + CoA <=> 1-Acyl-sn-glycerol 3-phosphate + Acyl-CoA (R02241, EC 2.3.1.51). Catalysed by 1-acyl-sn-glycerol-3-phosphate acyltransferase: Thewi_1306, Thewi_2177.
- Glycerol => sn-Glycerol 3-phosphate. ATP + Glycerol <=> ADP + sn-Glycerol 3-phosphate (R00847, EC 2.7.1.30). Catalysed by glycerol kinase: Thewi_2009.
- Acyl phosphate + sn-Glycerol 3-phosphate => 1-Acyl-sn-glycerol 3-phosphate. Acyl phosphate + sn-Glycerol 3-phosphate <=> 1-Acyl-sn-glycerol 3-phosphate + Orthophosphate (R12241, EC 2.3.1.275). Catalysed by acyl phosphate:glycerol-3-phosphate acyltransferase: Thewi_1576, Thewi_1749.
- 1,2-Diacyl-sn-glycerol => Phosphatidate. ATP + 1,2-Diacyl-sn-glycerol <=> ADP + Phosphatidate (R02240, EC 2.7.1.107). Catalysed by diacylglycerol kinase (ATP): Thewi_1057.
- Digalactosyl-diacylglycerol => 1,2-Diacyl-3-beta-D-galactosyl-sn-glycerol. Digalactosyl-diacylglycerol + H2O <=> 1,2-Diacyl-3-beta-D-galactosyl-sn-glycerol + D-Galactose (R04470, EC 3.2.1.22). Catalysed by alpha-galactosidase: Thewi_1893.
- Glycerone => Glycerone phosphate. Phosphoenolpyruvate + Glycerone <=> Pyruvate + Glycerone phosphate (R01012, EC 2.7.1.121). Catalysed by phosphoenolpyruvate---glycerone phosphotransferase subunit DhaK: Thewi_2004; phosphoenolpyruvate---glycerone phosphotransferase subunit DhaL: Thewi_2003; phosphoenolpyruvate---glycerone phosphotransferase subunit DhaM: Thewi_2002.
- D-Glycerate => 2-Phospho-D-glycerate. D-Glycerate + ATP <=> 2-Phospho-D-glycerate + ADP (R08572, EC 2.7.1.165). Catalysed by glycerate 2-kinase: Thewi_1548.
- Acyl-[acyl-carrier protein] => Acyl phosphate. Acyl-[acyl-carrier protein] + Orthophosphate <=> Acyl phosphate + Acyl-carrier protein (R12240, EC 2.3.1.274). Catalysed by phosphate acyltransferase: Thewi_1431.
